A KEGG organism pathway
Organism: Lepidochelys kempii (Atlantic ridley) (Eukaryotes > Animals > Reptiles > Testudines)
Derived from the reference map by orthology, which does not show that the pathway is active here.
Only part of this genome's gene assignments is listed here.

Interactions and regulation (reference wiring, genes placed by orthology)
CD80 activates CD28 by binding.
TNFSF13B activates TNFRSF13B, TNFRSF17 and TNFRSF13C by binding.
MADCAM1 binds ITGA4/ITGB7.
CXCL12 binds CXCR4.
CCL28 binds CCR10.

Genes
CD40 (140897275): tumor necrosis factor receptor superfamily member 5 [K03160]
CCR9 (140906019): C-C chemokine receptor type 9 [K04184]
140906020: C-C chemokine receptor type 9 [K04184]
CCR10 (140904050): C-C chemokine receptor type 10 [K04185]
CXCR4 (140895515): C-X-C chemokine receptor type 4 [K04189]
MAP3K14 (140903975): mitogen-activated protein kinase kinase kinase 14 [K04466; EC 2.7.11.25]
TNFRSF13B (140917855): tumor necrosis factor receptor superfamily member 13B [K05150]
TNFRSF13C (140906477): tumor necrosis factor receptor superfamily member 13C [K05151]
TNFRSF17 (140917878): tumor necrosis factor receptor superfamily member 17 [K05153]
IL6 (140907547): interleukin 6 [K05405]
CD80 (140895133): CD80 antigen [K05412]
IL15 (140910418): interleukin 15 [K05433]
IL10 (140901259): interleukin 10 [K05443]
TNFSF13B (140913321): tumor necrosis factor ligand superfamily member 13B [K05476]
CCL28 (140911251): C-C motif chemokine 28 [K05513]
CD28 (140895830): CD28 antigen [K06470]
ITGA4 (140895701): integrin alpha 4 [K06483]
ITGB7 (140900856): integrin beta 7 [K06590]
ICOS (140895322): inducible T-cell co-stimulator [K06713]
MADCAM1 (140903419): mucosal vascular addressin cell adhesion molecule 1 [K06779]
140896791: immunoglobulin heavy chain [K06856]
CXCL12 (140914671): C-X-C motif chemokine 12 [K10031]
140896817: T cell receptor alpha chain V region [K10784]
AICDA (140905852): activation-induced cytidine deaminase [K10989; EC 3.5.4.38]
TGFB1 (140902054): transforming growth factor beta-1 [K13375]

This pathway is Intestinal immune network for IgA production - Lepidochelys kempii (Atlantic ridley).
KEGG pathway lkp04672
Class: Organismal Systems > Immune system
